Lycopene biosynthesis in Arabis nemorensis

Class: Carotenoid biosynthesis. Proteins placed by automatic annotation (unreviewed entries).

Member: 15-cis-phytoene desaturase (EC 1.3.5.5). Genes: ANE_LOCUS11647 (A0A565BK44)
  2 a plastoquinone + 15-cis-phytoene = 9,9',15-tri-cis-zeta-carotene + 2 a plastoquinol [RHEA:30287]
Member: 9,9'-di-cis-zeta-carotene desaturase (EC 1.3.5.6). Genes: ANE_LOCUS6945 (A0A565B5B9)
  9,9'-di-cis-zeta-carotene + 2 a quinone = 7,7',9,9'-tetra-cis-lycopene + 2 a quinol [RHEA:30955]
Member: prolycopene isomerase (EC 5.2.1.13). Genes: ANE_LOCUS674 (A0A565AMI4)
  7,7',9,9'-tetra-cis-lycopene = all-trans-lycopene [RHEA:30971]
